A KEGG organism pathway
Organism: Paenibacillus glucanolyticus (Prokaryotes > Bacteria > Bacilli > Paenibacillus)
Projected from a reference pathway through KEGG orthologs, so not all of it need apply to this organism.
Only part of this genome's gene assignments is listed here.

Reactions
- Ammonia => L-Glutamine. ATP + L-Glutamate + Ammonia <=> ADP + Orthophosphate + L-Glutamine (R00253, EC 6.3.1.2). Catalysed by glutamine synthetase: A3958_03045.

The pathway described above: Nitrogen metabolism - Paenibacillus glucanolyticus
KEGG pathway pglu00910
Class: Metabolism > Energy metabolism

The biological process of the nitrogen cycle is a complex interplay among different microorganisms catalyzing different reactions, where nitrogen is found in various oxidation states ranging from +5 in nitrate to -3 in ammonia. The core nitrogen cycle involves four reduction pathways and two oxidation pathways. Nitrogen fixation is the process of reducing atmospheric molecular nitrogen to ammonia, a biologically useful reduced form incorporated into amino acids and other vital compounds. The ability of fixing atmospheric nitrogen by the nitrogenase enzyme complex is present in restricted prokaryotes (diazotrophs). The other reduction pathways are assimilatory nitrate reduction and dissimilatory nitrate reduction both for conversion to ammonia, and denitrification. Denitrification is a respiration in which nitrate or nitrite is reduced as a terminal electron acceptor under low oxygen or anoxic conditions, producing gaseous nitrogen compounds (N2, NO and N2O) to the atmosphere. The two oxidation pathways are nitrification and anaerobic ammonium oxidation (anammox). Nitrification is the oxidation of ammonia (NH3) with oxygen into nitrite followed by the oxidation of nitrite into nitrate. The first step is performed by ammonia-oxidizing microorganisms (e.g., Nitrosomonas and Nitrosococcus) and the second step by nitrite-oxidizing microorganisms (e.g., Nitrobacter). Anammox is a biochemical process of oxidizing ammonium (NH4+) into dinitrogen gas (N2) using nitrite as an electron acceptor. It occurs in the anammoxosome, a membrane bound compartment inside the cytoplasm, of anammox bacteria (e.g., Planctomycetes).
